TCA cycle in Tepidimicrobium xylanilyticum DSM 23310
Subsystem of EMBL GEMs Tepidimicrobium xylanilyticum DSM 23310, a genome-scale metabolic model of Tepidimicrobium xylanilyticum DSM 23310. It holds 3 reactions and 4 genes.
The model file names no subsystems; reactions are grouped by the subsystem or pathway that their identifiers have in BiGG, VMH, KEGG or MetaCyc, so a group may be only a fragment of its pathway.

- ATP + Bicarbonate + Pyruvate → ADP + H+ + Oxaloacetate + Phosphate in the cytosol. Pyruvate carboxylase (EC 6.4.1.1), encoded by WP_093750847.1.
- NAD+ + Dihydrolipoamide → H+ + NADH + Lipoamide in the cytosol. Pyruvate dehydrogenase (dihydrolipoamide dehydrogenase) reversible (EC 1.8.1.4), encoded by WP_093751621.1 or WP_093753264.1 or WP_093754544.1.
- 2-Oxoglutarate + H+ + Lipoamide ⇌ CO2 + S Succinyldihydrolipoamide in the cytosol. Oxoglutarate dehydrogenase (lipoamide) (EC 1.2.4.2), no gene assigned.